Pathway: Glyoxylate and dicarboxylate metabolism - Pseudomonas lundensis
KEGG pathway plq00630
Organism: Pseudomonas lundensis (Prokaryotes > Bacteria > other Gammaproteobacteria > Pseudomonas)
Derived from the reference map by orthology, which does not show that the pathway is active here.
Class: Metabolism > Carbohydrate metabolism

[Glyoxylate cycle (module M00012, partly present)]
1) Acetyl-CoA + Oxaloacetate <=> Citrate. Citrate + CoA <=> Acetyl-CoA + H2O + Oxaloacetate (R00351, EC 2.3.3.1). Catalysed by citrate synthase: AA042_02315.
2) Citrate <=> cis-Aconitate. Citrate <=> cis-Aconitate + H2O (R01325, EC 4.2.1.3). Catalysed by aconitate hydratase 2 / 2-methylisocitrate dehydratase: AA042_17125.
3) cis-Aconitate <=> Isocitrate. Isocitrate <=> cis-Aconitate + H2O (R01900, EC 4.2.1.3). Catalysed by aconitate hydratase 2 / 2-methylisocitrate dehydratase: AA042_17125.
4) Isocitrate => Glyoxylate. Isocitrate <=> Succinate + Glyoxylate (R00479, EC 4.1.3.1). Catalysed by isocitrate/methylisocitrate lyase: AA042_02140.
5) Acetyl-CoA + Glyoxylate <=> (S)-Malate. (S)-Malate + CoA <=> Acetyl-CoA + H2O + Glyoxylate (R00472, EC 2.3.3.9). Catalysed by malate synthase: AA042_07980.
6) (S)-Malate <=> Oxaloacetate. Reaction R00342. No gene is listed for this step.

[Further reactions]
- Acetyl-CoA => Acetoacetyl-CoA. 2 Acetyl-CoA <=> CoA + Acetoacetyl-CoA (R00238, EC 2.3.1.9). Catalysed by acetyl-CoA C-acetyltransferase: AA042_00475, AA042_00455, AA042_00280, AA042_19370, AA042_13365, AA042_14065.
- (R)-3-Hydroxybutanoyl-CoA => Crotonoyl-CoA. (R)-3-Hydroxybutanoyl-CoA <=> Crotonoyl-CoA + H2O (R03027, EC 4.2.1.55). Catalysed by 3-hydroxybutyryl-CoA dehydratase: AA042_16330.
- 2-Phosphoglycolate => Glycolate. 2-Phosphoglycolate + H2O <=> Glycolate + Orthophosphate (R01334, EC 3.1.3.18). Catalysed by phosphoglycolate phosphatase: AA042_10165, AA042_07680, AA042_03520.
- Hydrogen peroxide => Oxygen. 2 Hydrogen peroxide <=> Oxygen + 2 H2O (R00009, EC 1.11.1.6). Catalysed by catalase: AA042_06460, AA042_09595.
- Glycine => L-Serine. 5,10-Methylenetetrahydrofolate + Glycine + H2O <=> Tetrahydrofolate + L-Serine (R00945, EC 2.1.2.1). Catalysed by glycine hydroxymethyltransferase: glyA (AA042_08095), glyA (AA042_06425).
- Hydroxypyruvate => D-Glycerate. D-Glycerate + NAD+ <=> Hydroxypyruvate + NADH + H+ (R01388, EC 1.1.1.29, 1.1.1.81). Catalysed by glycerate dehydrogenase: AA042_05795; glyoxylate/hydroxypyruvate/2-ketogluconate reductase: AA042_15040.
- Hydroxypyruvate => D-Glycerate. D-Glycerate + NADP+ <=> Hydroxypyruvate + NADPH + H+ (R01392, EC 1.1.1.79, 1.1.1.81). Catalysed by glyoxylate/hydroxypyruvate/2-ketogluconate reductase: AA042_15040.
- Glycine => Ammonia. Glycine + Tetrahydrofolate + NAD+ <=> 5,10-Methylenetetrahydrofolate + Ammonia + CO2 + NADH + H+ (R01221, EC 1.4.1.27). Catalysed by dihydrolipoyl dehydrogenase: AA042_02280, AA042_01255; glycine cleavage system T protein (aminomethyltransferase): AA042_11250, gcvT (AA042_16150); glycine cleavage system H protein: AA042_11255, AA042_16165.
- Formate <=> CO2. Formate + NAD+ <=> H+ + CO2 + NADH (R00519, EC 1.17.1.9). Catalysed by formate dehydrogenase iron-sulfur subunit: AA042_20905; formate dehydrogenase subunit gamma: AA042_20900.
- Glycolate <=> Glyoxylate. Glycolate + NADP+ <=> Glyoxylate + NADPH + H+ (R00465, EC 1.1.1.79). Catalysed by glyoxylate/hydroxypyruvate/2-ketogluconate reductase: AA042_15040.
- Glycolate <=> Glyoxylate. Glycolate + NAD+ <=> Glyoxylate + NADH + H+ (R00717, EC 1.1.1.29). Catalysed by glycerate dehydrogenase: AA042_05795.
- L-Glutamate => L-Glutamine. ATP + L-Glutamate + Ammonia <=> ADP + Orthophosphate + L-Glutamine (R00253, EC 6.3.1.2). Catalysed by glutamine synthetase: AA042_11635, AA042_16740, AA042_02755, AA042_09225, AA042_09235.
- Hydroxypyruvate <=> 2-Hydroxy-3-oxopropanoate (R01394, EC 5.3.1.22). Catalysed by hydroxypyruvate isomerase: AA042_18455.
- D-Glycerate => 2-Phospho-D-glycerate. D-Glycerate + ATP <=> 2-Phospho-D-glycerate + ADP (R08572, EC 2.7.1.165). Catalysed by glycerate 2-kinase: AA042_20125.
- Acetate => Acetyl-CoA. ATP + Acetate + CoA <=> AMP + Diphosphate + Acetyl-CoA (R00235, EC 6.2.1.1). Catalysed by acetyl-CoA synthetase: AA042_00290, AA042_16460.
- 4-Hydroxy-2-oxoglutarate <=> Pyruvate + Glyoxylate (R00470, EC 4.1.3.42). Catalysed by 2-dehydro-3-deoxyphosphogluconate aldolase / (4S)-4-hydroxy-2-oxoglutarate aldolase: AA042_16310.
- N-Formylderivatives => Formate. N-Formyl-L-glutamate + H2O <=> Formate + L-Glutamate (R00525, EC 3.5.1.68). Catalysed by N-formylglutamate deformylase: AA042_11805.
- N-Formylderivatives => Formate. 10-Formyltetrahydrofolate + H2O <=> Formate + Tetrahydrofolate (R00944, EC 3.5.1.10). Catalysed by formyltetrahydrofolate deformylase: AA042_16930, AA042_08070.
